# Lipid metabolism > lipid degradation > triacylglycerol lipase activities > diacyl-/triacylglycerol lipase activities > lipase (ATGL)

Organism: Phyllostachys edulis
Source: MapMan bin assignment (PLAZA 5.0)

Genes assigned to this bin (1):
- PH02Gene06376

Identifier: 5.7.1.2.4
Parent bin: Lipid metabolism > lipid degradation > triacylglycerol lipase activities > diacyl-/triacylglycerol lipase activities
